Carbon fixation in photosynthetic organisms - Burkholderia plantarii ATCC 43733
KEGG pathway bpla00710
Organism: Burkholderia plantarii ATCC 43733 (Prokaryotes > Bacteria > Betaproteobacteria > Burkholderia)
Derived from the reference map by orthology, which does not show that the pathway is active here.
Class: Metabolism > Energy metabolism

## CAM (Crassulacean acid metabolism), dark (module M00168, complete in this genome)
Step 1: Phosphoenolpyruvate + CO2 => Oxaloacetate. Orthophosphate + Oxaloacetate <=> H2O + Phosphoenolpyruvate + CO2 (R00345, EC 4.1.1.31). Catalysed by phosphoenolpyruvate carboxylase: bpln_1g28480.
Step 2: Oxaloacetate => (S)-Malate. (S)-Malate + NAD+ <=> Oxaloacetate + NADH + H+ (R00342, EC 1.1.1.37). Catalysed by malate dehydrogenase: bpln_2g18990.

## Reductive pentose phosphate cycle (Calvin cycle) (module M00165, partly present)
Step 1: CO2 + D-Ribulose 1,5-bisphosphate => 3-Phospho-D-glycerate. Reaction R00024. No gene is listed for this step.
Step 2: 3-Phospho-D-glycerate => 3-Phospho-D-glyceroyl phosphate. ATP + 3-Phospho-D-glycerate <=> ADP + 3-Phospho-D-glyceroyl phosphate (R01512, EC 2.7.2.3). Catalysed by phosphoglycerate kinase: bpln_1g30240.
Step 3: 3-Phospho-D-glyceroyl phosphate => D-Glyceraldehyde 3-phosphate. D-Glyceraldehyde 3-phosphate + Orthophosphate + NAD+ <=> 3-Phospho-D-glyceroyl phosphate + NADH + H+ (R01061, EC 1.2.1.12). Catalysed by glyceraldehyde 3-phosphate dehydrogenase (phosphorylating): bpln_1g05070.
Step 4: D-Glyceraldehyde 3-phosphate <=> Glycerone phosphate (R01015, EC 5.3.1.1). Catalysed by triosephosphate isomerase (TIM): bpln_1g27060.
Step 5: D-Glyceraldehyde 3-phosphate + Glycerone phosphate => D-Fructose 1,6-bisphosphate. D-Fructose 1,6-bisphosphate <=> Glycerone phosphate + D-Glyceraldehyde 3-phosphate (R01068, EC 4.1.2.13). Catalysed by fructose-bisphosphate aldolase, class II: bpln_1g30220.
Step 6: D-Fructose 1,6-bisphosphate => D-Fructose 6-phosphate. D-Fructose 1,6-bisphosphate + H2O <=> D-Fructose 6-phosphate + Orthophosphate (R00762, EC 3.1.3.11). Catalysed by fructose-1,6-bisphosphatase I: bpln_1g08360.
Step 7: D-Fructose 6-phosphate + D-Glyceraldehyde 3-phosphate <=> D-Erythrose 4-phosphate + D-Xylulose 5-phosphate (R01067, EC 2.2.1.1). Catalysed by transketolase: bpln_1g05060, bpln_2g16610.
Step 8: D-Erythrose 4-phosphate + Glycerone phosphate => Sedoheptulose 1,7-bisphosphate. Sedoheptulose 1,7-bisphosphate <=> Glycerone phosphate + D-Erythrose 4-phosphate (R01829, EC 4.1.2.13). Catalysed by fructose-bisphosphate aldolase, class II: bpln_1g30220.
Step 9: From the product of step 7: D-Erythrose 4-phosphate + D-Fructose 6-phosphate => Sedoheptulose 7-phosphate + D-Glyceraldehyde 3-phosphate. Sedoheptulose 7-phosphate + D-Glyceraldehyde 3-phosphate <=> D-Erythrose 4-phosphate + D-Fructose 6-phosphate (R08575, EC 2.2.1.2). Catalysed by transaldolase: bpln_1g27870.
Step 10: From the product of step 8: Sedoheptulose 1,7-bisphosphate => Sedoheptulose 7-phosphate. Reaction R01845. No gene is listed for this step.
Step 11: Sedoheptulose 7-phosphate + D-Glyceraldehyde 3-phosphate <=> D-Ribose 5-phosphate + D-Xylulose 5-phosphate (R01641, EC 2.2.1.1). Catalysed by transketolase: bpln_1g05060, bpln_2g16610.
Step 12: D-Ribose 5-phosphate <=> D-Ribulose 5-phosphate (R01056, EC 5.3.1.6). Catalysed by ribose 5-phosphate isomerase A: bpln_1g16260.
Step 13: From the product of step 11: D-Xylulose 5-phosphate => D-Ribulose 5-phosphate. D-Ribulose 5-phosphate <=> D-Xylulose 5-phosphate (R01529, EC 5.1.3.1). Catalysed by ribulose-phosphate 3-epimerase: bpln_1g04150.
Step 14: D-Ribulose 5-phosphate => D-Ribulose 1,5-bisphosphate. Reaction R01523. No gene is listed for this step.

## Further reactions
(S)-Malate <=> Pyruvate + CO2. (S)-Malate + NADP+ <=> Pyruvate + CO2 + NADPH + H+ (R00216, EC 1.1.1.40). Catalysed by malate dehydrogenase (oxaloacetate-decarboxylating)(NADP+): bpln_1g02170, bpln_1g05000, bpln_2g10330.

## Modules complete in this genome
CAM (Crassulacean acid metabolism), dark (M00168)
